Organism: Physcomitrium patens
Source: MapMan bin assignment (PLAZA 5.0)

Genes assigned to this bin (1):
- LOC112286249 (hydroxyethylthiazole kinase)

MapMan bin: Coenzyme metabolism > thiamine pyrophosphate biosynthesis > thiazole biosynthesis > hydoxyethylthiazole kinase
Identifier: 7.2.2.2
Parent bin: Coenzyme metabolism > thiamine pyrophosphate biosynthesis > thiazole biosynthesis
